Organism: Lathyrus sativus

Inferred computationally, by protein orthology, from the curated rice pathway; names of forms and residue numbers follow that pathway's proteins.

Steps (the source gives no order; links and order are inferred where one step's product is used by another):

1. Formation of LC2:VIL2 complex
Inputs: gene-LATHSAT_LOCUS17462 + Homologues of VIL2
Outputs: LC2:VIL2
Takes place in: nucleoplasm
Where:
  Homologues of VIL2 = any of gene-LATHSAT_LOCUS31496, gene-LATHSAT_LOCUS3748
  LC2:VIL2 = complex of gene-LATHSAT_LOCUS17462, Homologues of VIL2
Next: step 2

2. Expression of LF
Outputs: gene-LATHSAT_LOCUS5307
Takes place in: nucleoplasm
Inhibited by: LC2:VIL2

3. Expression of Ghd8 under short day photoperiod
Outputs: gene-LATHSAT_LOCUS30840
Takes place in: nucleoplasm

4. Expression of COL13
Outputs: gene-LATHSAT_LOCUS12962
Takes place in: nucleoplasm

5. Homodimerization of HAF1
Inputs: 2 Homologues of HAF1
Outputs: HAF1 homodimer
Takes place in: nucleoplasm
Where:
  Homologues of HAF1 = any of gene-LATHSAT_LOCUS29581, gene-LATHSAT_LOCUS22340
  HAF1 homodimer = complex of 2 Homologues of HAF1

Members (8): gene-LATHSAT_LOCUS12962, gene-LATHSAT_LOCUS17462, gene-LATHSAT_LOCUS22340, gene-LATHSAT_LOCUS29581, gene-LATHSAT_LOCUS30840, gene-LATHSAT_LOCUS31496, gene-LATHSAT_LOCUS3748, gene-LATHSAT_LOCUS5307

Pathway: Short day regulated expression of florigens
Plant Reactome R-LST-8934108; GO: inflorescence development (GO:0010229)

Parent pathway: Inflorescence development